anandamide biosynthesis II in Pylaiella littoralis
Subsystem of phaeogem Pylaiella littoralis, a genome-scale metabolic model of Pylaiella littoralis. It holds 3 reactions and 13 genes.

- a 1-arachidonoyl-2-acyl-sn-glycerol 3-phosphate + H2O -> a 1-arachidonoyl-2-acyl-sn-glycerol + phosphate in the cytosol. RXN-20514, encoded by (P_littoralis_Contig129_116_1) or (P_littoralis_Contig92_42_9) or (P_littoralis_Contig420_38_3) or (P_littoralis_Contig115_73_4) or (P_littoralis_Contig134_28_1) or (P_littoralis_Contig164_66_3) or (P_littoralis_Contig687_27_2 and P_littoralis_Contig687_34_1).
- a 1-arachidonoyl-2-acyl-sn-glycerol + CDP-choline -> a 1-arachidonoyl-2-acyl-sn-glycero-3-phosphocholine + CMP + H+ in the cytosol. RXN-20511, encoded by (P_littoralis_Contig593_1_1) or (P_littoralis_Contig406_5_11) or (P_littoralis_Contig244_68_2) or (P_littoralis_Contig21_222_2) or (P_littoralis_Contig593_1_1 and P_littoralis_Contig406_5_11).
- an N-(arachidonoyl)ethanolamine plasmalogen + H2O -> a 2-acyl-1-Z-alk-1-enyl-sn-glycerol 3-phosphoate + anandamide + H+ in the cytosol. RXN-20553, encoded by P_littoralis_Contig129_19_2.